CTP biosynthesis via de novo pathway in Pneumocystis jirovecii RU7

Class: Pyrimidine metabolism. Proteins placed by automatic annotation (unreviewed entries).

Sub-pathway: CTP from UDP
Step 2 of 2: CTP synthase (glutamine hydrolyzing) (EC 6.3.4.2). Genes: T551_01490 (A0A0W4ZRE5)
  UTP + L-glutamine + ATP + H2O = CTP + L-glutamate + ADP + phosphate + 2 H(+) [RHEA:26426]
